Pathway: Quorum sensing - Thermoanaerobacter kivui
KEGG pathway tki02024
Organism: Thermoanaerobacter kivui (Prokaryotes > Bacteria > Clostridia > Thermoanaerobacter)
Genes are placed on KEGG's reference pathway by orthology. The organism may not use every step.
Class: Cellular Processes > Cellular community - prokaryotes

Quorum sensing (QS) is a regulatory system that allows bacteria to share information about cell density and adjust gene expression accordingly. All QS bacteria produce and release chemical signal molecules called autoinducers (AIs) that increase in concentration as a function of cell density. The most commonly studied AIs belong to one of the following three categories: acylated homoserine lactones, also referred to as AI-1, used by Gram-negative bacteria; peptide signals, used by Gram-positive bacteria; and AI-2, used by both Gram-negative and Gram-positive bacteria. QS can be divided into at least 4 steps: production of AIs by the bacterial cell; release of AIs, either actively or passively, into the surrounding environment; recognition of AIs by specific receptors; and leading to changes in gene regulation once they exceed a threshold concentration. The processes controlled by QS include virulence, competence, conjugation, antibiotic production, motility, sporulation, and biofilm formation.

Interactions and regulation (reference wiring, genes placed by orthology)
  Key: -> activation, -| inhibition, => induced expression, =| repressed expression, --- binding, -+- dissociation, ..> indirect effect, -/- lost interaction, ... state change.
  luxS is linked to R-THMF (relation type not given)
  TKV_c01420 [spo0F] -> spo0A (phosphorylation)

Genes
  luxS (TKV_c05790): S-ribosylhomocysteine lyase LuxS [K07173; EC 4.4.1.21]
  TKV_c10640: RNA chaperone Hfq [K03666]
  hfq (TKV_c12770): RNA-binding protein Hfq [K03666]
  trpE1 (TKV_c14900): anthranilate synthase component 1 [K01657; EC 4.1.3.27]
  trpGD (TKV_c14890): bifunctional protein TrpGD [K01658; EC 4.1.3.27]
  braC (TKV_c06250): leucine-, isoleucine-, valine-, threonine-, and alanine-binding protein BraC [K01999]
  livH (TKV_c06260): high-affinity branched-chain amino acid transport system permease protein LivH [K01997]
  braF (TKV_c06280): high-affinity branched-chain amino acid transport ATP-binding protein BraF [K01995]
  livF (TKV_c06290): high-affinity branched-chain amino acid transport ATP-binding protein LivF [K01996]
  lcfB1 (TKV_c09480): long-chain-fatty-acid--CoA ligase LcfB [K01897; EC 6.2.1.3]
  lcfB2 (TKV_c17900): long-chain-fatty-acid--CoA ligase LcfB [K01897; EC 6.2.1.3]
  TKV_c24530: cAMP-binding protein [K10914]
  ribD (TKV_c00210): riboflavin biosynthesis protein RibD [K11752; EC 3.5.4.26, 1.1.1.193]
  TKV_c05460: accessory gene regulator B [K07813]
  oppA1 (TKV_c05930): oligopeptide-binding protein OppA [K15580]
  oppA2 (TKV_c05940): oligopeptide-binding protein OppA [K15580]
  dppE (TKV_c18150): dipeptide-binding protein DppE [K15580]
  dppB (TKV_c05950): dipeptide transport system permease protein DppB [K15581]
  dppC1 (TKV_c05960): dipeptide transport system permease protein DppC [K15582]
  oppD (TKV_c05970): oligopeptide transport ATP-binding protein OppD [K15583]
  appF1 (TKV_c05980): oligopeptide transport ATP-binding protein AppF [K10823]
  lagD (TKV_c08010): lactococcin-G-processing and transport ATP-binding protein LagD [K20344]
  TKV_c08020: putative bacteriocin ABC transporter, bacteriocin-binding protein [K20345]
  appA2 (TKV_c10270): oligopeptide-binding protein AppA [K02035]
  TKV_c10290: peptide/nickel transport system substrate-binding protein [K02035]
  gsiB1 (TKV_c10330): glutathione-binding protein GsiB [K02035]
  gsiB2 (TKV_c10340): glutathione-binding protein GsiB [K02035]
  appA1 (TKV_c09000): oligopeptide-binding protein AppA [K02035]
  nikB (TKV_c10210): nickel transport system permease protein NikB [K02033]
  dppC2 (TKV_c10220): dipeptide transport system permease protein DppC [K02034]
  nikC (TKV_c10310): nickel transport system permease protein NikC [K02034]
  gsiA (TKV_c10320): glutathione import ATP-binding protein GsiA [K02031, K02032]
  TKV_c10230: peptide ABC transporter ATP-binding protein y4tR [K02031]
  appF2 (TKV_c10240): oligopeptide transport ATP-binding protein AppF [K02032]
  TKV_c24780: membrane protein insertase, YidC/Oxa1 family [K03217]
  secE (TKV_c20710): protein translocase subunit SecE [K03073]
  secG (TKV_c16290): preprotein translocase SecG [K03075]
  secY (TKV_c20380): protein translocase subunit SecY [K03076]
  TKV_c11370: preprotein translocase, YajC subunit [K03210]
  secA (TKV_c05070): protein translocase subunit SecA [K03070; EC 7.4.2.8]
  ftsY (TKV_c13800): signal recognition particle receptor FtsY [K03110]
  ffh (TKV_c13780): signal recognition particle protein Ffh [K03106; EC 3.6.5.4]
  TKV_c01420: response regulator receiver protein [K02490]
  spo0A (TKV_c12200): stage 0 sporulation protein A [K07699]
  TKV_c21960: helix-turn-helix domain-containing protein [K20480]
